Organism: Helicobacter apodemus. Proteins placed by automatic annotation (unreviewed entries).

Member: 3-deoxy-8-phosphooctulonate synthase (EC 2.5.1.55). Genes: kdsA (LS72_004345, A0A4U8UEK5)
  D-arabinose 5-phosphate + phosphoenolpyruvate + H2O = 3-deoxy-alpha-D-manno-2-octulosonate-8-phosphate + phosphate [RHEA:14053]

Pathway: lipopolysaccharide biosynthesis (bacterial outer membrane biogenesis) in Helicobacter apodemus.
